Purine nucleotide biosynthesis in Brenneria rubrifaciens

Class: Purine metabolism. Proteins placed by automatic annotation (unreviewed entries).

Other members. Genes: purR (EH207_07895, A0A4V1F9R0)
